Thiamine diphosphate biosynthesis in Vagococcus coleopterorum

Class: Cofactor biosynthesis. Proteins placed by automatic annotation (unreviewed entries).

Member: tRNA uracil 4-sulfurtransferase (EC 2.8.1.4). Genes: thiI (G7081_07420, A0A6G8APQ4)
  [ThiI sulfur-carrier protein]-S-sulfanyl-L-cysteine + a uridine in tRNA + 2 reduced [2Fe-2S]-[ferredoxin] + ATP + H(+) = [ThiI sulfur-carrier protein]-L-cysteine + a 4-thiouridine in tRNA + 2 oxidized [2Fe-2S]-[ferredoxin] + AMP + diphosphate [RHEA:24176]
  [ThiS sulfur-carrier protein]-C-terminal Gly-Gly-AMP + S-sulfanyl-L-cysteinyl-[cysteine desulfurase] + AH2 = [ThiS sulfur-carrier protein]-C-terminal-Gly-aminoethanethioate + L-cysteinyl-[cysteine desulfurase] + A + AMP + 2 H(+) [RHEA:43340]
